One subsystem of EMBL GEMs Thalassospira xiamenensis M 5 DSM 17429, a genome-scale metabolic model of Thalassospira xiamenensis M 5 DSM 17429: 4 reactions and 4 genes.
The model file names no subsystems; reactions are grouped by the subsystem or pathway that their identifiers have in BiGG, VMH, KEGG or MetaCyc, so a group may be only a fragment of its pathway.

reaction | equation | compartment | EC | gene rule | PMID
Glycerol-3-phosphate dehydrogenase (FAD) | FAD + Glycerol 3-phosphate → Dihydroxyacetone phosphate + FADH2 | cytosol | 1.1.99.5 | WP_007090427.1 | -
Inositol 2-dehydrogenase | Myo-Inositol + NAD+ → H+ + NADH + 2-Inosose | cytosol | 1.1.1.18 | WP_007089612.1 or WP_007090668.1 | -
3-oxoacid CoA-transferase (Succinyl-CoA: acetoacetate) | Acetoacetate + Succinyl-CoA → Acetoacetyl-CoA + Succinate | cytosol | 2.8.3.5 | - | -
Pyruvate,phosphate dikinase. | ATP + Phosphate + Pyruvate → AMP + H+ + Phosphoenolpyruvate + Diphosphate | cytosol | 2.7.9.1 | WP_007092416.1 | -

Subsystem: Central Metabolism